Tetrahydromonapterin Biosynthesis (SMP0645582, PW685927)

Organism: Cetobacterium somerae ATCC BAA-474
Category: Metabolite Pathway / Metabolic
Propagated by homology from SMP0002057

Genes in the diagram:
folE, HMPREF0202_01865, HMPREF0202_01750

Compounds and other labels in the diagram:
7,8-dihydroneopterin 3'-triphosphate; Dihydromethysticin; Dihydromonapterin-triphosphate; Formic acid; Guanosine triphosphate; Hydrogen Ion; NADP; NADPH; Phosphate; Tetrahydromonapterin; Water

Summary:
This pathway demonstrates the biosynthesis of tetrahydromonapterin in E.coli. However, it is still unclear about biological role of tetrahydromonapterin. GTP cyclohydrolase 1 generates formic acid and 7,8-dihydroneopterin 3'-triphosphate with cofactor GTP and water. 7,8-dihydroneopterin 3'-triphosphate is converted to dihydromonapterin-triphosphate by d-erythro-7,8-dihydroneopterin triphosphate epimerase (folX). Later, dihydromonapterin-triphosphate is hydroxylated to dihydromethysticin, and eventually form tetrahydromonapterin via dihydromonapterin reductase (folM) with cofactor NADPH.